Lus10035873.g targets
Linum usitatissimum, PlantRegMap

Method: promoter motif matches that lie in conserved elements or pass the FunTFBS conservation filter

Targets with a functional binding site (FunTFBS) (9):
Lus10000891.g Lus10006579.g Lus10006791.g Lus10010113.g Lus10011524.g Lus10024074.g Lus10027358.g Lus10037848.g Lus10042557.g
